Sulfur relay system - Listeria monocytogenes L312 (serotype 4b)
KEGG pathway lmol04122
Organism: Listeria monocytogenes L312 (serotype 4b) (Prokaryotes > Bacteria > Bacilli > Listeria)
The steps and any description are KEGG's general ones. This genome's genes are matched to them by orthology.
Class: Genetic Information Processing > Folding, sorting and degradation

## Interactions and regulation (reference wiring, genes placed by orthology)
  Key: -> activation, -| inhibition, => induced expression, =| repressed expression, --- binding, -+- dissociation, ..> indirect effect, -/- lost interaction, ... state change.
  moaD --- moeB
  moaD -> moaE
  LMOL312_1511 [iscS]/LMOL312_1593 [iscS]/LMOL312_2025 [iscS] -> moeB
  LMOL312_1511 [iscS]/LMOL312_1593 [iscS]/LMOL312_2025 [iscS] -> thiI

## Genes
  LMOL312_1511: aminotransferase, class V / carbon-sulfur lyase [K04487; EC 2.8.1.7]
  LMOL312_1593: aminotransferase, class V [K04487; EC 2.8.1.7]
  LMOL312_2025: carbon-sulfur lyase [K04487; EC 2.8.1.7]
  trmU (LMOL312_1510): tRNA (5-methylaminomethyl-2-thiouridylate)-methyltransferase [K00566; EC 2.8.1.13]
  moaE (LMOL312_1045): molybdenum cofactor biosynthesis protein E [K03635; EC 2.8.1.12]
  moaA (LMOL312_1048): molybdenum cofactor biosynthesis protein A [K03639; EC 4.1.99.22]
  moaD (LMOL312_1046): molybdenum cofactor biosynthesis protein D [K03636]
  moeB (LMOL312_1050): molybdopterin biosynthesis protein [K21029; EC 2.7.7.80]
  moaC (LMOL312_1047): molybdenum cofactor biosynthesis protein C [K03637; EC 4.6.1.17]
  moaB (LMOL312_1049): molybdenum cofactor biosynthesis protein B [K03638; EC 2.7.7.75]
  thiI (LMOL312_1592): thiamine biosynthesis protein [K03151; EC 2.8.1.4]
